Pathway: Chloroalkane and chloroalkene degradation - Psychrobacter urativorans
KEGG pathway pur00625
Organism: Psychrobacter urativorans (Prokaryotes > Bacteria > other Gammaproteobacteria > Psychrobacter)
The steps and any description are KEGG's general ones. This genome's genes are matched to them by orthology.
Class: Metabolism > Xenobiotics biodegradation and metabolism

Reactions:
Chloroacetaldehyde => Chloroacetic acid. Chloroacetaldehyde + NAD+ + H2O <=> Chloroacetic acid + NADH + H+ (R05286, EC 1.2.1.3). Catalysed by aldehyde dehydrogenase (NAD+): AOC03_11820.
trans-3-Chloro-2-propene-1-ol => trans-3-Chloroallyl aldehyde. trans-3-Chloro-2-propene-1-ol + NAD+ <=> trans-3-Chloroallyl aldehyde + NADH + H+ (R05233, EC 1.1.1.1). Catalysed by S-(hydroxymethyl)glutathione dehydrogenase / alcohol dehydrogenase: AOC03_09360; alcohol dehydrogenase, propanol-preferring: AOC03_09790.
trans-3-Chloroallyl aldehyde => trans-3-Chloroacrylic acid. trans-3-Chloroallyl aldehyde + H2O <=> trans-3-Chloroacrylic acid + 2 H+ (R05237, EC 1.2.1.3). Catalysed by aldehyde dehydrogenase (NAD+): AOC03_11820.
cis-3-Chloro-2-propene-1-ol => cis-3-Chloroallyl aldehyde. cis-3-Chloro-2-propene-1-ol + NAD+ <=> cis-3-Chloroallyl aldehyde + NADH + H+ (R05234, EC 1.1.1.1). Catalysed by S-(hydroxymethyl)glutathione dehydrogenase / alcohol dehydrogenase: AOC03_09360; alcohol dehydrogenase, propanol-preferring: AOC03_09790.
cis-3-Chloroallyl aldehyde => cis-3-Chloroacrylic acid. cis-3-Chloroallyl aldehyde + H2O <=> cis-3-Chloroacrylic acid + 2 H+ (R05238, EC 1.2.1.3). Catalysed by aldehyde dehydrogenase (NAD+): AOC03_11820.
